LPS core biosynthesis in Pseudonocardia broussonetiae

Class: Bacterial outer membrane biogenesis. Proteins placed by automatic annotation (unreviewed entries).

Member: D-glycero-beta-D-manno-heptose 1-phosphate adenylyltransferase (EC 2.7.7.70). Genes: rfaE2 (HOP40_26095, A0A6M6JQZ9)
  D-glycero-beta-D-manno-heptose 1-phosphate + ATP + H(+) = ADP-D-glycero-beta-D-manno-heptose + diphosphate [RHEA:27465]
